# Phosphotransferase system (PTS) - Heyndrickxia vini
KEGG pathway bvj02060
Organism: Heyndrickxia vini (Prokaryotes > Bacteria > Bacilli > Heyndrickxia)
Projected from a reference pathway through KEGG orthologs, so not all of it need apply to this organism.
Only part of this genome's gene assignments is listed here.
Class: Environmental Information Processing > Membrane transport

Interactions and regulation (reference wiring, genes placed by orthology):
- Key: -> activation, -| inhibition, => induced expression, =| repressed expression, --- binding, -+- dissociation, ..> indirect effect, -/- lost interaction, ... state change.
- D-Glucose is linked to I5776_04290 [crr] (relation type not given)
- I5776_04290 [crr] is linked to D-Glucose 6-phosphate (relation type not given)
- pfkB is linked to beta-D-Fructose 1,6-bisphosphate (relation type not given)
- N-Acetyl-D-glucosamine is linked to I5776_02190 [nagE]/I5776_18345 [nagE] (relation type not given)
- I5776_02190 [nagE]/I5776_18345 [nagE] is linked to N-Acetyl-D-glucosamine 6-phosphate (relation type not given)
- Maltose/D-Glucose is linked to the complex of I5776_04285 [malX] + I5776_04290 [crr] (relation type not given)
- The complex of I5776_04285 [malX] + I5776_04290 [crr] is linked to Maltose 6'-phosphate/D-Glucose 6-phosphate (relation type not given)
- D-Glucose/D-Glucoside is linked to I5776_19425 [ptsG] (relation type not given)
- I5776_19425 [ptsG] is linked to D-Glucose 6-phosphate (relation type not given)
- Sucrose is linked to I5776_20330 [scrA] (relation type not given)
- I5776_20330 [scrA] is linked to Sucrose 6-phosphate (relation type not given)
- Arbutin/Salicin/Cellobiose is linked to I5776_04290 [crr] (relation type not given)
- I5776_04290 [crr] is linked to Arbutin 6-phosphate/Salicin 6-phosphate/6-Phospho-beta-D-glucosyl-(1,4)-D-glucose (relation type not given)
- alpha,alpha-Trehalose is linked to the complex of treP + I5776_04290 [crr] (relation type not given)
- The complex of treP + I5776_04290 [crr] is linked to alpha,alpha'-Trehalose 6-phosphate (relation type not given)
- N-Acetylmuramate is linked to I5776_04290 [crr] (relation type not given)
- I5776_04290 [crr] is linked to N-Acetylmuramic acid 6-phosphate (relation type not given)
- Mannitol is linked to I5776_17465 [mtlA] (relation type not given)
- I5776_17465 [mtlA] is linked to D-Mannitol 1-phosphate (relation type not given)
- Cellobiose/Chitobiose is linked to the complex of I5776_03965 [celA] group (I5776_03965 [celA], I5776_04330 [celA], I5776_05635 [celA], I5776_17795 [celA], I5776_18725 [celA]) + I5776_03970 [celC] group (I5776_03970 [celC], I5776_04350 [celC], I5776_05625 [celC], I5776_17785 [celC], I5776_18730 [celC]) (relation type not given)
- The complex of I5776_03965 [celA] group + I5776_03970 [celC] group is linked to N,N'-Diacetylchitobiose 6'-phosphate/6-Phospho-beta-D-glucosyl-(1,4)-D-glucose (relation type not given)

Genes:
- pfkB (I5776_12810): 1-phosphofructokinase [K00882; EC 2.7.1.56]
- I5776_03970: PTS lactose\/cellobiose transporter subunit IIA [K02759; EC 2.7.1.196, 2.7.1.205]
- I5776_04350: PTS lactose\/cellobiose transporter subunit IIA [K02759; EC 2.7.1.196, 2.7.1.205]
- I5776_05625: PTS lactose\/cellobiose transporter subunit IIA [K02759; EC 2.7.1.196, 2.7.1.205]
- I5776_17785: PTS lactose\/cellobiose transporter subunit IIA [K02759; EC 2.7.1.196, 2.7.1.205]
- I5776_18730: PTS lactose\/cellobiose transporter subunit IIA [K02759; EC 2.7.1.196, 2.7.1.205]
- I5776_03965: PTS sugar transporter subunit IIB [K02760; EC 2.7.1.196, 2.7.1.205]
- I5776_04330: PTS sugar transporter subunit IIB [K02760; EC 2.7.1.196, 2.7.1.205]
- I5776_05635: PTS sugar transporter subunit IIB [K02760; EC 2.7.1.196, 2.7.1.205]
- I5776_17795: PTS sugar transporter subunit IIB [K02760; EC 2.7.1.196, 2.7.1.205]
- I5776_18725: PTS sugar transporter subunit IIB [K02760; EC 2.7.1.196, 2.7.1.205]
- I5776_12805: PTS sugar transporter subunit IIA [K02770; EC 2.7.1.202]
- I5776_04290: PTS glucose transporter subunit IIA [K02777; EC 2.7.1.-]
- I5776_04285: PTS transporter subunit EIIC [K02791; EC 2.7.1.199, 2.7.1.208]
- I5776_17465: PTS mannitol transporter subunit IICBA [K02800; EC 2.7.1.197]
- I5776_02190: PTS transporter subunit EIIC [K02804; EC 2.7.1.193]
- I5776_18345: PTS transporter subunit EIIBC [K02804; EC 2.7.1.193]
- I5776_20330: PTS transporter subunit EIIC [K02810; EC 2.7.1.211]
- treP (I5776_04670): PTS system trehalose-specific EIIBC component [K02819; EC 2.7.1.201]
- ptsP (I5776_13680): phosphoenolpyruvate--protein phosphotransferase [K08483; EC 2.7.3.9]
- I5776_19425: PTS transporter subunit IIABC [K20118; EC 2.7.1.199]
